# Cell cycle organisation > mitosis and meiosis > sister chromatid separation > spindle assembly checkpoint machinery > checkpoint protein (MAD3/BUBR1)

Organism: Spirodela polyrhiza
Source: MapMan bin assignment (PLAZA 5.0)

Genes assigned to this bin (2):
- Spipo12G0040400
- Spipo6G0063800

Identifier: 13.3.4.5.5
Parent bin: Cell cycle organisation > mitosis and meiosis > sister chromatid separation > spindle assembly checkpoint machinery
